N-acetylneuraminate degradation in Limimaricola cinnabarinus LL-001

Class: Amino-sugar metabolism. Proteins placed by automatic annotation (unreviewed entries).

Sub-pathway: D-fructose 6-phosphate from N-acetylneuraminate
Step 3 of 5: N-acylglucosamine-6-phosphate 2-epimerase (EC 5.1.3.9); N-acylmannosamine kinase (EC 2.7.1.60). Genes: nanE (MBELCI_2711, U3AG39)
  an N-acyl-D-glucosamine 6-phosphate = an N-acyl-D-mannosamine 6-phosphate [RHEA:23932]
  an N-acyl-D-mannosamine + ATP = an N-acyl-D-mannosamine 6-phosphate + ADP + H(+) [RHEA:23832]
Step 5 of 5: glucosamine-6-phosphate deaminase (EC 3.5.99.6). Genes: nagB (MBELCI_2502, U2Z4W2)
  alpha-D-glucosamine 6-phosphate + H2O = beta-D-fructose 6-phosphate + NH4(+) [RHEA:12172]
